Organism: Mus musculus (translated from human by orthology)
Evidence: text mining, prediction, high-throughput screens or automatic expansion of pathway diagrams; not curated as such by hand

Text-mined or predicted regulation:
- Transcription factors without a cited paper, each regulates transcription of [this gene product]: Cebpa, E2f1, Foxa1, Gata3, Hnf4a, Mitf, Runx1 [PAZAR, DoRothEA confidence D]; Ctcf [ARACNe-GTEx, PAZAR, DoRothEA confidence D]; Jun, Myc, Usf1, Usf2 [ENCODE-proximal]; Kmt2b [ReMap, DoRothEA confidence D]

Target: Esf1
Identifier: Q3V1V3
Protein name: ESF1 homolog